One subsystem of Minicystis-rosea (paromita98/RECONSTRUCTION-OF-GENOME-SCALE-METABOLIC-MODEL), a genome-scale metabolic model of Minicystis rosea: 5 reactions and 13 genes.

1. Benzaldehyde:NAD+ oxidoreductase, EC 1.2.1.29
   H2O + NAD + Benzaldehyde <=> 2 H+ + NADH + Benzoate  (cytosol)
   Genes: NZ_CP016211_1_15517310_15515865 or NZ_CP016211_1_2927564_2926212 or NZ_CP016211_1_3965251_3966504 or NZ_CP016211_1_6107717_6108952 or NZ_CP016211_1_6728974_6727532

2. Gentisate aldehyde:NAD+ oxidoreductase, EC 1.2.1.29
   H2O + NAD + Gentisate aldehyde <=> 2 H+ + NADH + Gentisate  (cytosol)
   Genes: NZ_CP016211_1_15517280_15515829 or NZ_CP016211_1_2927564_2926212 or NZ_CP016211_1_6107717_6108952 or NZ_CP016211_1_6728974_6727532

3. 4-Hydroxyphenylacetaldehyde:NAD+ oxidoreductase, EC 1.2.1.29
   H2O + NAD + 4-Hydroxyphenylacetaldehyde <=> 2 H+ + NADH + 4-Hydroxyphenylacetate  (cytosol)
   Genes: NZ_CP016211_1_15517313_15515907 or NZ_CP016211_1_2927564_2926212 or NZ_CP016211_1_6107579_6108919 or NZ_CP016211_1_6728953_6727523

4. 3,4-Dihydroxyphenylacetaldehyde:NAD+ oxidoreductase, EC 1.2.1.3, 1.1.1.70
   H2O + NAD + Protocatechuatealdehyde <=> 2 H+ + NADH + Homoprotocatechuate  (cytosol)
   Genes: NZ_CP016211_1_13020387_13018873 or NZ_CP016211_1_15517313_15515907 or NZ_CP016211_1_2847230_2848525 or NZ_CP016211_1_6107594_6108952 or NZ_CP016211_1_6728941_6727532

5. p-cumic aldehyde:NAD+ oxidoreductase, EC 1.2.1.29
   H2O + NAD + Cuminaldehyde <=> 2 H+ + NADH + p-Cumate  (cytosol)
   Genes: NZ_CP016211_1_15517280_15515829 or NZ_CP016211_1_2927564_2926212 or NZ_CP016211_1_6107717_6108952 or NZ_CP016211_1_6728974_6727532

Genes: NZ_CP016211_1_15517310_15515865, NZ_CP016211_1_2927564_2926212, NZ_CP016211_1_3965251_3966504, NZ_CP016211_1_6107717_6108952, NZ_CP016211_1_6728974_6727532, NZ_CP016211_1_15517280_15515829, NZ_CP016211_1_15517313_15515907, NZ_CP016211_1_6107579_6108919, NZ_CP016211_1_6728953_6727523, NZ_CP016211_1_13020387_13018873, NZ_CP016211_1_2847230_2848525, NZ_CP016211_1_6107594_6108952, NZ_CP016211_1_6728941_6727532

Subsystem: 4-nitrotoluene degradation I